Pathway: Riboflavin metabolism - Parabacteroides faecis
KEGG pathway pfai00740
Organism: Parabacteroides faecis (Prokaryotes > Bacteria > Bacteroidota > Parabacteroides)
Genes are placed on KEGG's reference pathway by orthology. The organism may not use every step.
Class: Metabolism > Metabolism of cofactors and vitamins

[Riboflavin biosynthesis, plants and bacteria, GTP => riboflavin/FMN/FAD (module M00125, complete in this genome)]
Step 1: GTP => 2,5-Diamino-6-(5-phospho-D-ribosylamino)pyrimidin-4(3H)-one. GTP + 4 H2O <=> Formate + 2,5-Diamino-6-(5-phospho-D-ribosylamino)pyrimidin-4(3H)-one + 2 Orthophosphate (R00425, EC 3.5.4.25). Catalysed by 3,4-dihydroxy 2-butanone 4-phosphate synthase / GTP cyclohydrolase II: NXY11_17870.
Step 2: 2,5-Diamino-6-(5-phospho-D-ribosylamino)pyrimidin-4(3H)-one => 5-Amino-6-(5'-phosphoribosylamino)uracil. 2,5-Diamino-6-(5-phospho-D-ribosylamino)pyrimidin-4(3H)-one + H2O <=> 5-Amino-6-(5'-phosphoribosylamino)uracil + Ammonia (R03459, EC 3.5.4.26). Catalysed by diaminohydroxyphosphoribosylaminopyrimidine deaminase / 5-amino-6-(5-phosphoribosylamino)uracil reductase: ribD (NXY11_16835).
Step 3: 5-Amino-6-(5'-phosphoribosylamino)uracil => 5-Amino-6-(5'-phospho-D-ribitylamino)uracil. 5-Amino-6-(5'-phospho-D-ribitylamino)uracil + NADP+ <=> 5-Amino-6-(5'-phosphoribosylamino)uracil + NADPH + H+ (R03458, EC 1.1.1.193). Catalysed by diaminohydroxyphosphoribosylaminopyrimidine deaminase / 5-amino-6-(5-phosphoribosylamino)uracil reductase: ribD.
Step 4: 5-Amino-6-(5'-phospho-D-ribitylamino)uracil => 5-Amino-6-(1-D-ribitylamino)uracil. 5-Amino-6-(5'-phospho-D-ribitylamino)uracil + H2O <=> 5-Amino-6-(1-D-ribitylamino)uracil + Orthophosphate (R07280, EC 3.1.3.104). Catalysed by 5-amino-6-(5-phospho-D-ribitylamino)uracil phosphatase: NXY11_02055.
Step 5: New starting compound: D-Ribulose 5-phosphate => L-3,4-Dihydroxybutan-2-one 4-phosphate. D-Ribulose 5-phosphate <=> L-3,4-Dihydroxybutan-2-one 4-phosphate + Formate (R07281, EC 4.1.99.12). Catalysed by 3,4-dihydroxy 2-butanone 4-phosphate synthase: ribB (NXY11_23260); 3,4-dihydroxy 2-butanone 4-phosphate synthase / GTP cyclohydrolase II: NXY11_17870.
Step 6: 5-Amino-6-(1-D-ribitylamino)uracil + L-3,4-Dihydroxybutan-2-one 4-phosphate => 6,7-Dimethyl-8-(D-ribityl)lumazine. 5-Amino-6-(1-D-ribitylamino)uracil + L-3,4-Dihydroxybutan-2-one 4-phosphate <=> 6,7-Dimethyl-8-(D-ribityl)lumazine + 2 H2O + Orthophosphate (R04457, EC 2.5.1.78). Catalysed by 6,7-dimethyl-8-ribityllumazine synthase: ribH (NXY11_00180).
Step 7: 6,7-Dimethyl-8-(D-ribityl)lumazine => Riboflavin. 2 6,7-Dimethyl-8-(D-ribityl)lumazine <=> Riboflavin + 5-Amino-6-(1-D-ribitylamino)uracil (R00066, EC 2.5.1.9). Catalysed by riboflavin synthase: NXY11_02905.
Step 8: Riboflavin => FMN. ATP + Riboflavin <=> ADP + FMN (R00549, EC 2.7.1.26). Catalysed by riboflavin kinase / FMN adenylyltransferase: ribF (NXY11_23000).
Step 9: FMN => FAD. ATP + FMN <=> Diphosphate + FAD (R00161, EC 2.7.7.2). Catalysed by riboflavin kinase / FMN adenylyltransferase: ribF.

[Further reactions]
  Dimethylallyl diphosphate => Dimethylallyl phosphate. Dimethylallyl diphosphate + H2O <=> Dimethylallyl phosphate + Orthophosphate (R12896, EC 3.6.1.-). Catalysed by ADP-ribose diphosphatase: NXY11_09020.

[Modules complete in this genome]
  Riboflavin biosynthesis, plants and bacteria, GTP => riboflavin/FMN/FAD (M00125)
